Pathway: RNA polymerase - Polymorphobacter sp. PAMC 29334
KEGG pathway poq03020
Organism: Polymorphobacter sp. PAMC 29334 (Prokaryotes > Bacteria > Alphaproteobacteria > Polymorphobacter)
Derived from the reference map by orthology, which does not show that the pathway is active here.
Only part of this genome's gene assignments is listed here.
Class: Genetic Information Processing > Transcription

## Genes
  rpoB (KZX46_19240): DNA-directed RNA polymerase subunit beta [K03043; EC 2.7.7.6]
  rpoC (KZX46_19235): DNA-directed RNA polymerase subunit beta' [K03046; EC 2.7.7.6]
  rpoZ (KZX46_09775): DNA-directed RNA polymerase subunit omega [K03060; EC 2.7.7.6]
